Pathway: RNA polymerase - Granulicella tundricola
KEGG pathway acm03020
Organism: Granulicella tundricola (Prokaryotes > Bacteria > Acidobacteriota > Granulicella)
The steps and any description are KEGG's general ones. This genome's genes are matched to them by orthology.
Class: Genetic Information Processing > Transcription

Genes
  AciX9_0929: DNA-directed RNA polymerase, beta subunit [K03043; EC 2.7.7.6]
  AciX9_0930: DNA-directed RNA polymerase, beta' subunit [K03046; EC 2.7.7.6]
  AciX9_2927: DNA-directed RNA polymerase, alpha subunit [K03040; EC 2.7.7.6]
  AciX9_2613: DNA-directed RNA polymerase, omega subunit [K03060; EC 2.7.7.6]
